# Rnf4
Organism: Mus musculus (translated from human by orthology)
Modification: phosphorylation
Evidence: text mining, prediction, high-throughput screens or automatic expansion of pathway diagrams; not curated as such by hand; the effect may be indirect
Protein name: E3 ubiquitin-protein ligase RNF4

Proteins and sites reported downstream:
1. Ctnnb1: Ser45 [RLIMS-P; PMID 27653698]
2. Ripk1: Ser166 [Sparser; PMID 34071450]